Fatty Acid Degradation in Halobacillus karajensis DSM 14948
Subsystem of EMBL GEMs Halobacillus karajensis DSM 14948, a genome-scale metabolic model of Halobacillus karajensis DSM 14948. It holds 3 reactions and 8 genes.
The model file names no subsystems; reactions are grouped by the subsystem or pathway that their identifiers have in BiGG, VMH, KEGG or MetaCyc, so a group may be only a fragment of its pathway.

- Crotonoyl-CoA + H+ + NADH → Butanoyl-CoA + NAD+ in the cytosol. Acyl-CoA dehydrogenase (butanoyl-CoA) (EC 1.3.99.2), encoded by WP_035505096.1 or WP_035505871.1 or WP_035506731.1 or WP_035511311.1 or WP_074733187.1.
- H+ + Trans-Hex-2-enoyl-CoA + NADH → Hexanoyl-CoA (n-C6:0CoA) + NAD+ in the cytosol. Acyl-CoA dehydrogenase (hexanoyl-CoA) (EC 1.3.1.44), encoded by WP_035506731.1 or WP_074733187.1.
- ATP + CoA + Tetradecanoate (n-C14:0) → AMP + Diphosphate + Tetradecanoyl-CoA (n-C14:0CoA) in the cytosol. Fatty acid  CoA ligase  tetradecanoate, encoded by WP_035509537.1 or WP_074734368.1 or WP_074735212.1.

Genes: WP_035505096.1, WP_035505871.1, WP_035506731.1, WP_035511311.1, WP_074733187.1, WP_035509537.1, WP_074734368.1, WP_074735212.1